Pathway: Histidine metabolism - Janibacter indicus
KEGG pathway jte00340
Organism: Janibacter indicus (Prokaryotes > Bacteria > Actinomycetota > Janibacter)
Genes are placed on KEGG's reference pathway by orthology. The organism may not use every step.
Class: Metabolism > Amino acid metabolism

## Histidine biosynthesis, PRPP => histidine (module M00026, complete in this genome)
(1) 5-Phospho-alpha-D-ribose 1-diphosphate <=> 1-(5-Phospho-D-ribosyl)-ATP. 1-(5-Phospho-D-ribosyl)-ATP + Diphosphate <=> ATP + 5-Phospho-alpha-D-ribose 1-diphosphate (R01071, EC 2.4.2.17). Catalysed by ATP phosphoribosyltransferase: ASJ30_08625.
(2) 1-(5-Phospho-D-ribosyl)-ATP => Phosphoribosyl-AMP. 1-(5-Phospho-D-ribosyl)-ATP + H2O <=> Phosphoribosyl-AMP + Diphosphate (R04035, EC 3.6.1.31). Catalysed by phosphoribosyl-ATP pyrophosphohydrolase: hisE (ASJ30_08630).
(3) Phosphoribosyl-AMP => 5-(5-Phospho-D-ribosylaminoformimino)-1-(5-phosphoribosyl)-imidazole-4-carboxamide. Phosphoribosyl-AMP + H2O <=> 5-(5-Phospho-D-ribosylaminoformimino)-1-(5-phosphoribosyl)-imidazole-4-carboxamide (R04037, EC 3.5.4.19). Catalysed by phosphoribosyl-AMP cyclohydrolase: ASJ30_08600.
(4) 5-(5-Phospho-D-ribosylaminoformimino)-1-(5-phosphoribosyl)-imidazole-4-carboxamide <=> N-(5'-Phospho-D-1'-ribulosylformimino)-5-amino-1-(5''-phospho-D-ribosyl)-4-imidazolecarboxamide (R04640, EC 5.3.1.16). Catalysed by phosphoribosyl isomerase A: ASJ30_09055.
(5) N-(5'-Phospho-D-1'-ribulosylformimino)-5-amino-1-(5''-phospho-D-ribosyl)-4-imidazolecarboxamide => D-erythro-1-(Imidazol-4-yl)glycerol 3-phosphate. N-(5'-Phospho-D-1'-ribulosylformimino)-5-amino-1-(5''-phospho-D-ribosyl)-4-imidazolecarboxamide + L-Glutamine <=> D-erythro-1-(Imidazol-4-yl)glycerol 3-phosphate + 1-(5'-Phosphoribosyl)-5-amino-4-imidazolecarboxamide + L-Glutamate (R04558, EC 4.3.2.10). Catalysed by imidazole glycerol-phosphate synthase subunit HisF: ASJ30_08610; imidazole glycerol-phosphate synthase subunit HisH: ASJ30_09060.
(6) D-erythro-1-(Imidazol-4-yl)glycerol 3-phosphate => 3-(Imidazol-4-yl)-2-oxopropyl phosphate. D-erythro-1-(Imidazol-4-yl)glycerol 3-phosphate <=> 3-(Imidazol-4-yl)-2-oxopropyl phosphate + H2O (R03457, EC 4.2.1.19). Catalysed by imidazoleglycerol-phosphate dehydratase: ASJ30_09070.
(7) 3-(Imidazol-4-yl)-2-oxopropyl phosphate <=> L-Histidinol phosphate. L-Histidinol phosphate + 2-Oxoglutarate <=> 3-(Imidazol-4-yl)-2-oxopropyl phosphate + L-Glutamate (R03243, EC 2.6.1.9). Catalysed by histidinol-phosphate aminotransferase: ASJ30_09075, ASJ30_14050.
(8) L-Histidinol phosphate => L-Histidinol. L-Histidinol phosphate + H2O <=> L-Histidinol + Orthophosphate (R03013, EC 3.1.3.15). Catalysed by histidinol-phosphatase: ASJ30_03865.
(9) L-Histidinol => L-Histidinal. L-Histidinol + NAD+ <=> L-Histidinal + NADH + H+ (R03012, EC 1.1.1.23). Catalysed by histidinol dehydrogenase: ASJ30_09080.
(10) L-Histidinal => L-Histidine. L-Histidinal + H2O + NAD+ <=> L-Histidine + NADH + H+ (R01163, EC 1.1.1.23). Catalysed by histidinol dehydrogenase: ASJ30_09080.

## Histidine degradation, histidine => N-formiminoglutamate => glutamate (module M00045, complete in this genome)
(1) L-Histidine => Urocanate. L-Histidine <=> Urocanate + Ammonia (R01168, EC 4.3.1.3). Catalysed by histidine ammonia-lyase: ASJ30_03100.
(2) Urocanate => 4-Imidazolone-5-propanoate. 4-Imidazolone-5-propanoate <=> Urocanate + H2O (R02914, EC 4.2.1.49). Catalysed by urocanate hydratase: ASJ30_03105.
(3) 4-Imidazolone-5-propanoate => N-Formimino-L-glutamate. 4-Imidazolone-5-propanoate + H2O <=> N-Formimino-L-glutamate (R02288, EC 3.5.2.7). Catalysed by imidazolonepropionase: ASJ30_03115.
(4) N-Formimino-L-glutamate => N-Formyl-L-glutamate. Reaction R02286. No gene is listed for this step.
(5) N-Formyl-L-glutamate => L-Glutamate. Reaction R00525. No gene is listed for this step.
- Alternative to steps 4-5: N-Formimino-L-glutamate => L-Glutamate. N-Formimino-L-glutamate + H2O <=> L-Glutamate + Formamide (R02285, EC 3.5.3.8). Catalysed by formiminoglutamase: ASJ30_03110.

## Further reactions
- L-Histidine => Hercynine. L-Histidine + 3 S-Adenosyl-L-methionine + H+ <=> Hercynine + 3 S-Adenosyl-L-homocysteine (R01169, EC 2.1.1.44). Catalysed by L-histidine Nalpha-methyltransferase: ASJ30_00890.

## Modules complete in this genome
- Histidine biosynthesis, PRPP => histidine (M00026)
- Histidine degradation, histidine => N-formiminoglutamate => glutamate (M00045)
